A KEGG organism pathway
Organism: Candidatus Nitrosocosmicus franklandianus (Prokaryotes > Archaea > Nitrososphaerota > Nitrosocosmicus)
Derived from the reference map by orthology, which does not show that the pathway is active here.

Reactions
D-Ribose 5-phosphate + D-Glyceraldehyde 3-phosphate + L-Glutamine => Pyridoxal phosphate. D-Ribose 5-phosphate + D-Glyceraldehyde 3-phosphate + L-Glutamine <=> Pyridoxal phosphate + L-Glutamate + 3 H2O + Orthophosphate (R10089, EC 4.3.3.6). Catalysed by pyridoxal 5'-phosphate synthase pdxS subunit: pdxS (NFRAN_0677); pyridoxal 5'-phosphate synthase pdxT subunit: pdxT (NFRAN_0678).
O-Phospho-4-hydroxy-L-threonine => 4-Hydroxy-L-threonine. O-Phospho-4-hydroxy-L-threonine + H2O <=> 4-Hydroxy-L-threonine + Orthophosphate (R05086, EC 4.2.3.1). Catalysed by threonine synthase: thrC (NFRAN_1458), thrC (NFRAN_3150).

This pathway is Vitamin B6 metabolism - Candidatus Nitrosocosmicus franklandianus.
KEGG pathway nfn00750
Class: Metabolism > Metabolism of cofactors and vitamins

Modules complete in this genome
Pyridoxal phosphate biosynthesis, R5P + glyceraldehyde-3P + glutamine => pyridoxal-P (M00916)
